# Pyruvate metabolism - Candidatus Uabimicrobium amorphum
KEGG pathway uam00620
Organism: Candidatus Uabimicrobium amorphum (Prokaryotes > Bacteria > Planctomycetota > Uabimicrobium)
The steps and any description are KEGG's general ones. This genome's genes are matched to them by orthology.
Class: Metabolism > Carbohydrate metabolism

## Pyruvate oxidation, pyruvate => acetyl-CoA (module M00307, complete in this genome)
(1) Pyruvate + Thiamin diphosphate => 2-(alpha-Hydroxyethyl)thiamine diphosphate. Pyruvate + Thiamin diphosphate <=> 2-(alpha-Hydroxyethyl)thiamine diphosphate + CO2 (R00014, EC 1.2.4.1). Catalysed by pyruvate dehydrogenase E1 component subunit alpha: UABAM_05821, UABAM_02511, UABAM_04207; pyruvate dehydrogenase E1 component subunit beta: UABAM_05820, UABAM_02512, UABAM_04206.
(2) 2-(alpha-Hydroxyethyl)thiamine diphosphate + Enzyme N6-(lipoyl)lysine <=> [Dihydrolipoyllysine-residue acetyltransferase] S-acetyldihydrolipoyllysine + Thiamin diphosphate (R03270, EC 1.2.4.1). Catalysed by pyruvate dehydrogenase E1 component subunit alpha: UABAM_05821, UABAM_02511, UABAM_04207; pyruvate dehydrogenase E1 component subunit beta: UABAM_05820, UABAM_02512, UABAM_04206.
(3) [Dihydrolipoyllysine-residue acetyltransferase] S-acetyldihydrolipoyllysine <=> Acetyl-CoA + Enzyme N6-(dihydrolipoyl)lysine. Acetyl-CoA + Enzyme N6-(dihydrolipoyl)lysine <=> CoA + [Dihydrolipoyllysine-residue acetyltransferase] S-acetyldihydrolipoyllysine (R02569, EC 2.3.1.12). Catalysed by pyruvate dehydrogenase E2 component (dihydrolipoyllysine-residue acetyltransferase): UABAM_05819, UABAM_02513, UABAM_04205.
- Alternative to steps 1-3: Pyruvate => Acetyl-CoA. Pyruvate + CoA + NAD+ <=> Acetyl-CoA + CO2 + NADH + H+ (R00209, EC 1.2.1.104). Catalysed by pyruvate dehydrogenase E1 component subunit alpha: UABAM_05821, UABAM_02511, UABAM_04207; pyruvate dehydrogenase E1 component subunit beta: UABAM_05820, UABAM_02512, UABAM_04206; dihydrolipoyl dehydrogenase: UABAM_05128, UABAM_05818, UABAM_03229; pyruvate dehydrogenase E2 component (dihydrolipoyllysine-residue acetyltransferase): UABAM_05819, UABAM_02513, UABAM_04205. Alternatively: 2 Reduced ferredoxin + Acetyl-CoA + CO2 + 2 H+ <=> 2 Oxidized ferredoxin + Pyruvate + CoA (R01196, EC 1.2.7.11). Catalysed by 2-oxoglutarate/2-oxoacid ferredoxin oxidoreductase subunit alpha: UABAM_00830; 2-oxoglutarate/2-oxoacid ferredoxin oxidoreductase subunit beta: UABAM_00829.
(4) Enzyme N6-(dihydrolipoyl)lysine <=> Enzyme N6-(lipoyl)lysine. Enzyme N6-(dihydrolipoyl)lysine + NAD+ <=> Enzyme N6-(lipoyl)lysine + NADH + H+ (R07618, EC 1.8.1.4). Catalysed by dihydrolipoyl dehydrogenase: UABAM_05128, UABAM_05818, UABAM_03229.

## Phosphate acetyltransferase-acetate kinase pathway, acetyl-CoA => acetate (module M00579, complete in this genome)
(1) Acetyl-CoA <=> Acetyl phosphate. Acetyl-CoA + Orthophosphate <=> CoA + Acetyl phosphate (R00230, EC 2.3.1.8). Catalysed by phosphate acetyltransferase: UABAM_03412.
(2) Acetyl phosphate <=> Acetate. ATP + Acetate <=> ADP + Acetyl phosphate (R00315, EC 2.7.2.1). Catalysed by acetate kinase: UABAM_03413.

## CAM (Crassulacean acid metabolism), dark (module M00168, complete in this genome)
(1) Phosphoenolpyruvate + CO2 => Oxaloacetate. Orthophosphate + Oxaloacetate <=> H2O + Phosphoenolpyruvate + CO2 (R00345, EC 4.1.1.31). Catalysed by phosphoenolpyruvate carboxylase: UABAM_00251, UABAM_06334.
(2) Oxaloacetate <=> (S)-Malate. (S)-Malate + NAD+ <=> Oxaloacetate + NADH + H+ (R00342, EC 1.1.1.37). Catalysed by malate dehydrogenase: UABAM_06452.

## Further reactions
- (S)-Malate <=> Pyruvate + CO2. (S)-Malate + NADP+ <=> Pyruvate + CO2 + NADPH + H+ (R00216, EC 1.1.1.40). Catalysed by malate dehydrogenase (oxaloacetate-decarboxylating)(NADP+): UABAM_05209.
- Pyruvate <=> Phosphoenolpyruvate. ATP + Pyruvate + H2O <=> AMP + Phosphoenolpyruvate + Orthophosphate (R00199, EC 2.7.9.2). Catalysed by pyruvate, water dikinase: UABAM_00464.
- Phosphoenolpyruvate => Pyruvate. ATP + Pyruvate <=> ADP + Phosphoenolpyruvate (R00200, EC 2.7.1.40). Catalysed by pyruvate kinase: UABAM_05952, UABAM_03927.
- Acetyl phosphate => Acetate. Acetyl phosphate + H2O <=> Acetate + Orthophosphate (R00317, EC 3.6.1.7). Catalysed by acylphosphatase: UABAM_04105.
- Acetate <=> Acetyl adenylate. ATP + Acetate <=> Diphosphate + Acetyl adenylate (R00316, EC 6.2.1.1). Catalysed by acetyl-CoA synthetase: UABAM_05436, UABAM_04208.
- Acetyl adenylate <=> Acetyl-CoA. Acetyl adenylate + CoA <=> AMP + Acetyl-CoA (R00236, EC 6.2.1.1). Catalysed by acetyl-CoA synthetase: UABAM_05436, UABAM_04208.
- Acetyl-CoA => Acetoacetyl-CoA. 2 Acetyl-CoA <=> CoA + Acetoacetyl-CoA (R00238, EC 2.3.1.9). Catalysed by acetyl-CoA C-acetyltransferase: UABAM_06123, UABAM_01901, UABAM_04468.
- Acetyl-CoA => Malonyl-CoA. ATP + Acetyl-CoA + HCO3- <=> ADP + Orthophosphate + Malonyl-CoA (R00742, EC 6.4.1.2). Catalysed by acetyl-CoA carboxylase, biotin carboxylase subunit: UABAM_05416.
- Acetyl-CoA <=> Acetate. Acetyl-CoA + Propanoate <=> Acetate + Propanoyl-CoA (R00928, EC 2.8.3.1). Catalysed by propionate CoA-transferase: UABAM_05895, UABAM_00737.
- Oxaloacetate <=> Phosphoenolpyruvate. ATP + Oxaloacetate <=> ADP + Phosphoenolpyruvate + CO2 (R00341, EC 4.1.1.49). Catalysed by phosphoenolpyruvate carboxykinase (ATP): UABAM_03250.
- Phosphoenolpyruvate => Pyruvate. Nucleoside triphosphate + Pyruvate <=> NDP + Phosphoenolpyruvate (R02320, EC 2.7.1.40). Catalysed by pyruvate kinase: UABAM_05952, UABAM_03927.
- (S)-Malate <=> Fumarate. (S)-Malate <=> Fumarate + H2O (R01082, EC 4.2.1.2). Catalysed by fumarate hydratase, class II: UABAM_03566.
- Ethanol <=> Acetaldehyde. Ethanol + NADP+ <=> Acetaldehyde + NADPH + H+ (R00746, EC 1.1.1.2). Catalysed by alcohol dehydrogenase (NADP+): UABAM_05334.
- Acetaldehyde <=> Acetyl-CoA. Acetaldehyde + CoA + NAD+ <=> Acetyl-CoA + NADH + H+ (R00228, EC 1.2.1.10). Catalysed by acetaldehyde dehydrogenase (acetylating): UABAM_00108, UABAM_04096.
- Acetaldehyde <=> Acetate. Acetaldehyde + NAD+ + H2O <=> Acetate + NADH + H+ (R00710, EC 1.2.1.3). Catalysed by aldehyde dehydrogenase (NAD+): UABAM_02060, UABAM_04347.
- Ethanol <=> Acetaldehyde. Ethanol + NAD+ <=> Acetaldehyde + NADH + H+ (R00754, EC 1.1.1.1). Catalysed by alcohol dehydrogenase: UABAM_00249, UABAM_00482, UABAM_04362; S-(hydroxymethyl)glutathione dehydrogenase / alcohol dehydrogenase: UABAM_05427.
- (R)-S-Lactoylglutathione => (R)-Lactate. (R)-S-Lactoylglutathione + H2O <=> Glutathione + (R)-Lactate (R01736, EC 3.1.2.6). Catalysed by hydroxyacylglutathione hydrolase: UABAM_00326, UABAM_04504.
- (R)-S-Lactoylglutathione <=> Methylglyoxal. (R)-S-Lactoylglutathione <=> Glutathione + Methylglyoxal (R02530, EC 4.4.1.5). Catalysed by lactoylglutathione lyase: UABAM_05797.

## Modules complete in this genome
- Phosphate acetyltransferase-acetate kinase pathway, acetyl-CoA => acetate (M00579)
- CAM (Crassulacean acid metabolism), dark (M00168)
- Pyruvate oxidation, pyruvate => acetyl-CoA (M00307)
